Organism: Dioscorea dumetorum
Source: MapMan bin assignment (PLAZA 5.0)

Genes assigned to this bin (2):
- DDU313G0020
- DDU512G0385

MapMan bin: Photosynthesis > photophosphorylation > linear electron flow > ferredoxin-NADP reductase (FNR) activity > FNR membrane-tethering > FNR-recruitment protein (TROL)
Identifier: 1.1.5.2.2.1
Parent bin: Photosynthesis > photophosphorylation > linear electron flow > ferredoxin-NADP reductase (FNR) activity > FNR membrane-tethering
